Pyrimidine degradation in Hippea maritima DSM 10411

Genome GCF_000194135.1 (Campylobacterota); 4 of 7 orthologous groups present.

- PncA, Ureidoacrylate amidohydrolase (COG1335; EC 3.5.1.110): HIPMA_RS00835 (WP_013681190.1, 171 aa), HIPMA_RS04605 (WP_013681905.1, 184 aa)
- RidA, Enamine deaminase RidA (COG0251; EC 3.5.99.10): HIPMA_RS01925 (WP_013681396.1, 135 aa)
- NfnB, Malonic semialdehyde reductase (COG0778; EC 1.1.1.298): HIPMA_RS07985 (WP_013682528.1, 222 aa)
- YdfG, 3-hydroxy acid dehydrogenase (COG4221; 1.1.1.298;EC 1.1.1.381): HIPMA_RS02710 (WP_013681538.1, 256 aa)
Not found in this genome: SsuD (COG2141), RutF (COG1853), UraA (COG2233)
